MapMan bin: Coenzyme metabolism > chlorophyll metabolism > chlorophyll biosynthesis
Species: Sorghum bicolor
Database: MapMan bin assignment (PLAZA 5.0)
Identifier: 7.13.1
Parent bin: Coenzyme metabolism > chlorophyll metabolism
Child terms with annotated genes: Coenzyme metabolism > chlorophyll metabolism > chlorophyll biosynthesis > magnesium-chelatase complex (4); Coenzyme metabolism > chlorophyll metabolism > chlorophyll biosynthesis > Mg-protoporphyrin IX O-methyltransferase (CHLM) (1); Coenzyme metabolism > chlorophyll metabolism > chlorophyll biosynthesis > Mg-protoporphyrin IX monomethylester cyclase complex (2); Coenzyme metabolism > chlorophyll metabolism > chlorophyll biosynthesis > protochlorophyllide oxidoreductase (POR) activities (5); Coenzyme metabolism > chlorophyll metabolism > chlorophyll biosynthesis > chlorophyll synthase (CHLG) (1); Coenzyme metabolism > chlorophyll metabolism > chlorophyll biosynthesis > chlorophyllide a oxygenase (CAO) (1); Coenzyme metabolism > chlorophyll metabolism > chlorophyll biosynthesis > divinyl chlorophyllide-a 8-vinyl-reductase (DVR) (1); Coenzyme metabolism > chlorophyll metabolism > chlorophyll biosynthesis > de novo phytyl-diphosphate biosynthesis (2)

Coenzyme metabolism > chlorophyll metabolism > chlorophyll biosynthesis > magnesium-chelatase complex (4):
- LOC8057398 (magnesium-chelatase subunit ChlD, chloroplastic)
- LOC8079870 (magnesium-chelatase subunit ChlI, chloroplastic)
- LOC8074897 (tetrapyrrole-binding protein, chloroplastic)
- LOC8085857 (magnesium-chelatase subunit ChlH, chloroplastic)

Coenzyme metabolism > chlorophyll metabolism > chlorophyll biosynthesis > Mg-protoporphyrin IX O-methyltransferase (CHLM) (1):
- LOC8069064 (magnesium protoporphyrin IX methyltransferase, chloroplastic)

Coenzyme metabolism > chlorophyll metabolism > chlorophyll biosynthesis > Mg-protoporphyrin IX monomethylester cyclase complex (2):
- LOC8074544 (magnesium-protoporphyrin IX monomethyl ester [oxidative] cyclase, chloroplastic)
- LOC8083674 (uncharacterized LOC8083674)

Coenzyme metabolism > chlorophyll metabolism > chlorophyll biosynthesis > protochlorophyllide oxidoreductase (POR) activities (5):
LOC8076468, LOC110433070, LOC8055774, LOC8065810, LOC110437011

Coenzyme metabolism > chlorophyll metabolism > chlorophyll biosynthesis > chlorophyll synthase (CHLG) (1):
- LOC8061338 (chlorophyll synthase, chloroplastic)

Coenzyme metabolism > chlorophyll metabolism > chlorophyll biosynthesis > chlorophyllide a oxygenase (CAO) (1):
- LOC8077402 (chlorophyllide a oxygenase, chloroplastic)

Coenzyme metabolism > chlorophyll metabolism > chlorophyll biosynthesis > divinyl chlorophyllide-a 8-vinyl-reductase (DVR) (1):
LOC8082294

Coenzyme metabolism > chlorophyll metabolism > chlorophyll biosynthesis > de novo phytyl-diphosphate biosynthesis (2):
LOC8075711, LOC8085832
